Thiamine metabolism - Mesobacillus jeotgali
KEGG pathway mjo00730
Organism: Mesobacillus jeotgali (Prokaryotes > Bacteria > Bacilli > Mesobacillus)
Derived from the reference map by orthology, which does not show that the pathway is active here.
Class: Metabolism > Metabolism of cofactors and vitamins

Thiamine salvage pathway, HMP/HET => TMP (module M00899, complete in this genome)
1) 5-(2-Hydroxyethyl)-4-methylthiazole => 4-Methyl-5-(2-phosphooxyethyl)thiazole. ATP + 5-(2-Hydroxyethyl)-4-methylthiazole <=> ADP + 4-Methyl-5-(2-phosphooxyethyl)thiazole (R04448, EC 2.7.1.50). Catalysed by hydroxyethylthiazole kinase: thiM (FOF60_04690).
2) New starting compound: 4-Amino-5-hydroxymethyl-2-methylpyrimidine => 4-Amino-2-methyl-5-(phosphooxymethyl)pyrimidine. ATP + 4-Amino-5-hydroxymethyl-2-methylpyrimidine <=> ADP + 4-Amino-2-methyl-5-(phosphooxymethyl)pyrimidine (R03471, EC 2.7.1.49). Catalysed by hydroxymethylpyrimidine/phosphomethylpyrimidine kinase: thiD (FOF60_04695).
3) 4-Amino-2-methyl-5-(phosphooxymethyl)pyrimidine => 4-Amino-5-hydroxymethyl-2-methylpyrimidine diphosphate. ATP + 4-Amino-2-methyl-5-(phosphooxymethyl)pyrimidine <=> ADP + 4-Amino-5-hydroxymethyl-2-methylpyrimidine diphosphate (R04509, EC 2.7.4.7). Catalysed by hydroxymethylpyrimidine/phosphomethylpyrimidine kinase: thiD.
4) 4-Amino-5-hydroxymethyl-2-methylpyrimidine diphosphate + 4-Methyl-5-(2-phosphooxyethyl)thiazole => Thiamin monophosphate. 4-Amino-5-hydroxymethyl-2-methylpyrimidine diphosphate + 4-Methyl-5-(2-phosphooxyethyl)thiazole <=> Diphosphate + Thiamin monophosphate (R03223, EC 2.5.1.3). Catalysed by thiamine-phosphate pyrophosphorylase: thiE (FOF60_04700).

Further reactions
Sulfur-carrier protein => Adenylyl-[sulfur-carrier protein]. Sulfur-carrier protein + ATP <=> Adenylyl-[sulfur-carrier protein] + Diphosphate (R07459, EC 2.7.7.73). Catalysed by sulfur carrier protein ThiS adenylyltransferase: FOF60_21040, FOF60_23625.
Adenylyl-[sulfur-carrier protein] => Thiocarboxy-[sulfur-carrier protein]. [Enzyme]-S-sulfanylcysteine + Adenylyl-[sulfur-carrier protein] + Reduced acceptor <=> AMP + Thiocarboxy-[sulfur-carrier protein] + [Enzyme]-cysteine + Acceptor (R07461, EC 2.8.1.4). Catalysed by tRNA uracil 4-sulfurtransferase: thiI (FOF60_18815).
4-Amino-5-hydroxymethyl-2-methylpyrimidine diphosphate + 2-(2-Carboxy-4-methylthiazol-5-yl)ethyl phosphate => Thiamin monophosphate. 4-Amino-5-hydroxymethyl-2-methylpyrimidine diphosphate + 2-(2-Carboxy-4-methylthiazol-5-yl)ethyl phosphate <=> Thiamin monophosphate + Diphosphate + CO2 (R10712, EC 2.5.1.3). Catalysed by thiamine-phosphate pyrophosphorylase: thiE.
Thiamin monophosphate => Thiamine. Thiamin monophosphate + H2O <=> Thiamine + Orthophosphate (R02135, EC 3.1.3.1, 3.1.3.100). Catalysed by alkaline phosphatase: FOF60_14050, FOF60_14830; ribosome biogenesis GTPase / thiamine phosphate phosphatase: rsgA (FOF60_08520), rsgA (FOF60_15425).
Thiamine => Thiamin diphosphate. ATP + Thiamine <=> AMP + Thiamin diphosphate (R00619, EC 2.7.6.2). Catalysed by thiamine pyrophosphokinase: FOF60_08530.
Thiamin diphosphate => Thiamin monophosphate. Thiamin diphosphate + H2O <=> Thiamin monophosphate + Orthophosphate (R00615, EC 3.6.1.-). Catalysed by ribosome biogenesis GTPase / thiamine phosphate phosphatase: rsgA.
Thiamin diphosphate => Thiamin triphosphate. Thiamin diphosphate + ADP <=> Thiamin triphosphate + AMP (R11319, EC 2.7.4.3). Catalysed by adenylate kinase: FOF60_00775.
Thiamine => 4-Amino-5-hydroxymethyl-2-methylpyrimidine + 5-(2-Hydroxyethyl)-4-methylthiazole. Thiamine + H2O <=> 4-Amino-5-hydroxymethyl-2-methylpyrimidine + 5-(2-Hydroxyethyl)-4-methylthiazole + H+ (R02133, EC 3.5.99.2). Catalysed by thiaminase (transcriptional activator TenA): tenA (FOF60_11925).
4-Amino-5-aminomethyl-2-methylpyrimidine => 4-Amino-5-hydroxymethyl-2-methylpyrimidine. 4-Amino-5-aminomethyl-2-methylpyrimidine + H2O <=> 4-Amino-5-hydroxymethyl-2-methylpyrimidine + Ammonia (R09993, EC 3.5.99.2). Catalysed by thiaminase (transcriptional activator TenA): tenA.
D-Glyceraldehyde 3-phosphate + Pyruvate => 1-Deoxy-D-xylulose 5-phosphate. Pyruvate + D-Glyceraldehyde 3-phosphate <=> 1-Deoxy-D-xylulose 5-phosphate + CO2 (R05636, EC 2.2.1.7). Catalysed by 1-deoxy-D-xylulose-5-phosphate synthase: dxs (FOF60_16805).
[Enzyme]-cysteine + L-Cysteine => [Enzyme]-S-sulfanylcysteine. [Enzyme]-cysteine + L-Cysteine <=> [Enzyme]-S-sulfanylcysteine + L-Alanine (R07460, EC 2.8.1.7). Catalysed by cysteine desulfurase: FOF60_10985, FOF60_17755, FOF60_17930, FOF60_18820.

Modules complete in this genome
Thiamine salvage pathway, HMP/HET => TMP (M00899)
